Pathway: Lipoic acid metabolism - Cyanobacterium sp. HL-69
KEGG pathway cyl00785
Organism: Cyanobacterium sp. HL-69 (Prokaryotes > Bacteria > Cyanobacteriota > Cyanobacterium)
Genes are placed on KEGG's reference pathway by orthology. The organism may not use every step.
Class: Metabolism > Metabolism of cofactors and vitamins

Pyruvate oxidation, pyruvate => acetyl-CoA (module M00307, complete in this genome):
1) Pyruvate + Thiamin diphosphate => 2-(alpha-Hydroxyethyl)thiamine diphosphate. Pyruvate + Thiamin diphosphate <=> 2-(alpha-Hydroxyethyl)thiamine diphosphate + CO2 (R00014, EC 1.2.4.1). Catalysed by pyruvate dehydrogenase E1 component subunit alpha: pdhA (AA637_00635); pyruvate dehydrogenase E1 component subunit beta: pdhB (AA637_12975).
2) 2-(alpha-Hydroxyethyl)thiamine diphosphate + Enzyme N6-(lipoyl)lysine <=> [Dihydrolipoyllysine-residue acetyltransferase] S-acetyldihydrolipoyllysine + Thiamin diphosphate (R03270, EC 1.2.4.1). Catalysed by pyruvate dehydrogenase E1 component subunit alpha: pdhA; pyruvate dehydrogenase E1 component subunit beta: pdhB.
3) [Dihydrolipoyllysine-residue acetyltransferase] S-acetyldihydrolipoyllysine => Acetyl-CoA + Enzyme N6-(dihydrolipoyl)lysine. Acetyl-CoA + Enzyme N6-(dihydrolipoyl)lysine <=> CoA + [Dihydrolipoyllysine-residue acetyltransferase] S-acetyldihydrolipoyllysine (R02569, EC 2.3.1.12). Catalysed by pyruvate dehydrogenase E2 component (dihydrolipoyllysine-residue acetyltransferase): pdhC (AA637_00330).
- Alternative to steps 1-3: Pyruvate => Acetyl-CoA. Pyruvate + CoA + NAD+ <=> Acetyl-CoA + CO2 + NADH + H+ (R00209, EC 1.2.1.104). Catalysed by pyruvate dehydrogenase E1 component subunit alpha: pdhA; pyruvate dehydrogenase E1 component subunit beta: pdhB; dihydrolipoyl dehydrogenase: pdhD (AA637_08720); pyruvate dehydrogenase E2 component (dihydrolipoyllysine-residue acetyltransferase): pdhC.
4) Enzyme N6-(dihydrolipoyl)lysine <=> Enzyme N6-(lipoyl)lysine. Enzyme N6-(dihydrolipoyl)lysine + NAD+ <=> Enzyme N6-(lipoyl)lysine + NADH + H+ (R07618, EC 1.8.1.4). Catalysed by dihydrolipoyl dehydrogenase: pdhD.

Lipoic acid biosynthesis, plants and bacteria, octanoyl-ACP => dihydrolipoyl-E2/H (module M00881, complete in this genome):
1) Octanoyl-[acp] => [Lipoyl-carrier protein E2]-N6-octanoyl-L-lysine. Octanoyl-[acp] + Lipoyl-carrier protein E2 <=> [Lipoyl-carrier protein E2]-N6-octanoyl-L-lysine + Acyl-carrier protein (R12427, EC 2.3.1.181). Catalysed by lipoyl(octanoyl) transferase: lipB (AA637_02830).
2) [Lipoyl-carrier protein E2]-N6-octanoyl-L-lysine => Enzyme N6-(dihydrolipoyl)lysine. [Lipoyl-carrier protein E2]-N6-octanoyl-L-lysine + [Fe-S] cluster scaffold protein carrying a [4Fe-4S]2+ cluster + 2 S-Adenosyl-L-methionine + 2 Reduced [2Fe-2S] ferredoxin + 8 H+ <=> Enzyme N6-(dihydrolipoyl)lysine + [Fe-S] cluster scaffold protein + 2 Hydrogen sulfide + 4 Fe2+ + 2 L-Methionine + 2 5'-Deoxyadenosine + 2 Oxidized [2Fe-2S] ferredoxin (R12423, EC 2.8.1.8). Catalysed by lipoyl synthase: lipA (AA637_09195), lipA2 (AA637_12265).
3) From the substrate of step 1: Octanoyl-[acp] => [Glycine cleavage system H]-N6-octanoyl-L-lysine. Octanoyl-[acp] + Glycine cleavage system H <=> [Glycine cleavage system H]-N6-octanoyl-L-lysine + Acyl-carrier protein (R12428, EC 2.3.1.181). Catalysed by lipoyl(octanoyl) transferase: lipB.
4) [Glycine cleavage system H]-N6-octanoyl-L-lysine => Dihydrolipoylprotein. [Glycine cleavage system H]-N6-octanoyl-L-lysine + [Fe-S] cluster scaffold protein carrying a [4Fe-4S]2+ cluster + 2 S-Adenosyl-L-methionine + 2 Reduced [2Fe-2S] ferredoxin + 8 H+ <=> Dihydrolipoylprotein + [Fe-S] cluster scaffold protein + 2 Hydrogen sulfide + 4 Fe2+ + 2 L-Methionine + 2 5'-Deoxyadenosine + 2 Oxidized [2Fe-2S] ferredoxin (R12424, EC 2.8.1.8). Catalysed by lipoyl synthase: lipA, lipA2.

Glycine cleavage system (module M00621, complete in this genome):
1) Glycine + Lipoylprotein <=> [Protein]-S8-aminomethyldihydrolipoyllysine + CO2 (R03425, EC 1.4.4.2). Catalysed by glycine cleavage system P protein (glycine dehydrogenase): gcvP (AA637_13345).
2) [Protein]-S8-aminomethyldihydrolipoyllysine + Tetrahydrofolate <=> Dihydrolipoylprotein + 5,10-Methylenetetrahydrofolate + Ammonia (R04125, EC 2.1.2.10). Catalysed by glycine cleavage system T protein (aminomethyltransferase): gcvT (AA637_10440).
3) Dihydrolipoylprotein <=> Lipoylprotein. Dihydrolipoylprotein + NAD+ <=> Lipoylprotein + NADH + H+ (R03815, EC 1.8.1.4). Catalysed by dihydrolipoyl dehydrogenase: pdhD.
4) From the substrate of step 2: Glycine + Tetrahydrofolate => Ammonia + 5,10-Methylenetetrahydrofolate. Glycine + Tetrahydrofolate + NAD+ <=> 5,10-Methylenetetrahydrofolate + Ammonia + CO2 + NADH + H+ (R01221, EC 1.4.1.27). Catalysed by glycine cleavage system P protein (glycine dehydrogenase): gcvP; dihydrolipoyl dehydrogenase: pdhD; glycine cleavage system T protein (aminomethyltransferase): gcvT; glycine cleavage system H protein: gcvH (AA637_05550).

Further reactions:
- (R)-Lipoate => Lipoyl-AMP. ATP + (R)-Lipoate <=> Diphosphate + Lipoyl-AMP (R07770, EC 6.3.1.20). Catalysed by lipoate---protein ligase: lplA (AA637_04190).
- Octanoic acid => [Lipoyl-carrier protein E2]-N6-octanoyl-L-lysine. ATP + Octanoic acid + Lipoyl-carrier protein E2 <=> [Lipoyl-carrier protein E2]-N6-octanoyl-L-lysine + AMP + Diphosphate (R12429, EC 6.3.1.20). Catalysed by lipoate---protein ligase: lplA.
- (R)-Lipoate => Lipoylprotein. ATP + (R)-Lipoate + Glycine cleavage system H <=> Lipoylprotein + AMP + Diphosphate (R12433, EC 6.3.1.20). Catalysed by lipoate---protein ligase: lplA.
- Dihydrolipoate => Dihydrolipoyl-AMP. ATP + Dihydrolipoate <=> Dihydrolipoyl-AMP + Diphosphate (R12434). Catalysed by lipoate---protein ligase: lplA.
- (R)-Lipoate => Enzyme N6-(lipoyl)lysine. ATP + (R)-Lipoate + Lipoyl-carrier protein E2 <=> Enzyme N6-(lipoyl)lysine + AMP + Diphosphate (R12449, EC 6.3.1.20). Catalysed by lipoate---protein ligase: lplA.

Modules complete in this genome:
- Glycine cleavage system (M00621)
- Pyruvate oxidation, pyruvate => acetyl-CoA (M00307)
- Lipoic acid biosynthesis, plants and bacteria, octanoyl-ACP => dihydrolipoyl-E2/H (M00881)
